Lipoprotein biosynthesis (N-acyl transfer) in Streptomyces colonosanans

Class: Protein modification. Proteins placed by automatic annotation (unreviewed entries).

Member: apolipoprotein N-acyltransferase (EC 2.3.1.269). Genes: lnt (BIV24_21400, A0A1S2P4M2), lnt (BIV24_11630, A0A1S2PIN1)
  N-terminal S-1,2-diacyl-sn-glyceryl-L-cysteinyl-[lipoprotein] + a glycerophospholipid = N-acyl-S-1,2-diacyl-sn-glyceryl-L-cysteinyl-[lipoprotein] + a 2-acyl-sn-glycero-3-phospholipid + H(+) [RHEA:48228]
